Lipoic acid metabolism in Tribolium castaneum
Subsystem of Path2Models BMID000000141103, a genome-scale metabolic model of Tribolium castaneum. It holds 5 reactions and 3 genes.
The model assigns no subsystems; reactions are grouped by the KEGG pathway of their KEGG reaction, so a group may be only a fragment of its pathway. Arrows are two-way because the pipeline did not curate directions.

1. protein N6-(octanoyl)lysine:sulfur sulfurtransferase (MNXR60506_i), EC 2.8.1.8
   2 5'-deoxyadenosine + 2 L-methionine zwitterion + a [lipoyl-carrier protein] N6-lipoyl-L-lysine ⇌ 2 S-adenosyl-L-methionine + Protein N6-(octanoyl)lysine + 2 a sulfur acceptor  (intracellular)
   Genes: Las

2. octanoyl-[acp]:protein N6-octanoyltransferase (MNXR48828_i), EC 2.3.1.181
   apoprotein + octanoyl-[acyl-carrier protein] ⇌ Protein N6-(octanoyl)lysine + holo-[acyl-carrier protein]  (intracellular)
   Genes: Lipt2

3. lipoyl-[acp]:protein N6-lipoyltransferase (MNXR60508_i), EC 2.3.1.181
   holo-[acyl-carrier protein] + a [lipoyl-carrier protein] N6-lipoyl-L-lysine ⇌ Lipoyl-[acp] + apoprotein  (intracellular)
   Genes: Lipt2

4. octanoyl-[acp]:sulfur sulfurtransferase (MNXR60507_i), EC 2.8.1.8
   2 5'-deoxyadenosine + 2 L-methionine zwitterion + Lipoyl-[acp] ⇌ 2 S-adenosyl-L-methionine + 2 a sulfur acceptor + octanoyl-[acyl-carrier protein]  (intracellular)
   Genes: Las

5. R07771 (MNXR60509_i), EC 2.7.7.63
   AMP + a [lipoyl-carrier protein] N6-lipoyl-L-lysine ⇌ lipoyl-AMP(1-) + apoprotein  (intracellular)
   Genes: Lipt1

Genes: Las, Lipt2, Lipt1